Organism: Flavobacterium cauense R2A-7. Proteins placed by automatic annotation (unreviewed entries).

Sub-pathway: UMP from uridine
Step 1 of 1: uridine/cytidine kinase (EC 2.7.1.48). Genes: IP98_02118 (V6S1V4)
  uridine + ATP = UMP + ADP + H(+) [RHEA:16825]
  cytidine + ATP = CMP + ADP + H(+) [RHEA:24674]

Pathway: UMP biosynthesis via salvage pathway (pyrimidine metabolism) in Flavobacterium cauense R2A-7.
